Organism: Oncorhynchus mykiss. Proteins placed by automatic annotation (unreviewed entries).

Sub-pathway: dUMP from dCTP (dUTP route)
Step 2 of 2: dUTP diphosphatase (EC 3.6.1.23). Genes: DUT (A0A8C7SLK2)
  dUTP + H2O = dUMP + diphosphate + H(+) [RHEA:10248]

Pathway: dUMP biosynthesis (pyrimidine metabolism) in Oncorhynchus mykiss.
